# Phvul.003G252000 targets

Organism: Phaseolus vulgaris
Source: PlantRegMap
Method: promoter scan with the factor's binding motif, no further support

Genes with the motif in their promoter (852):
Phvul.001G002000, Phvul.001G008000, Phvul.001G009900, Phvul.001G014400, Phvul.001G015200, Phvul.001G017700, Phvul.001G019700, Phvul.001G026600, Phvul.001G031700, Phvul.001G034100, Phvul.001G039200, Phvul.001G041600, Phvul.001G042200, Phvul.001G045300, Phvul.001G050600, Phvul.001G052500, Phvul.001G056800, Phvul.001G059300, Phvul.001G061400, Phvul.001G061600, Phvul.001G061800, Phvul.001G064000, Phvul.001G065100, Phvul.001G065400, Phvul.001G067100,
Phvul.001G067800, Phvul.001G071900, Phvul.001G073300, Phvul.001G074400, Phvul.001G076800, Phvul.001G079300, Phvul.001G084200, Phvul.001G087400, Phvul.001G090000, Phvul.001G101100, Phvul.001G101200, Phvul.001G103700, Phvul.001G104500, Phvul.001G105000, Phvul.001G115800, Phvul.001G121500, Phvul.001G128500, Phvul.001G128900, Phvul.001G129400, Phvul.001G131500, Phvul.001G132600, Phvul.001G133400, Phvul.001G134300, Phvul.001G134400, Phvul.001G134700,
Phvul.001G135200, Phvul.001G138000, Phvul.001G143100, Phvul.001G149900, Phvul.001G152500, Phvul.001G154500, Phvul.001G164900, Phvul.001G168900, Phvul.001G172300, Phvul.001G172800, Phvul.001G175900, Phvul.001G176300, Phvul.001G177600, Phvul.001G177700, Phvul.001G177800, Phvul.001G180500, Phvul.001G182700, Phvul.001G183400, Phvul.001G187000, Phvul.001G188000, Phvul.001G189500, Phvul.001G190800, Phvul.001G192000, Phvul.001G194800, Phvul.001G195000,
Phvul.001G198100, Phvul.001G210300, Phvul.001G210400, Phvul.001G212900, Phvul.001G219800, Phvul.001G220000, Phvul.001G220500, Phvul.001G222300, Phvul.001G224500, Phvul.001G230500, Phvul.001G235600, Phvul.001G242600, Phvul.001G249000, Phvul.001G249100, Phvul.001G250000, Phvul.001G251200, Phvul.001G253300, Phvul.001G253900, Phvul.001G261500, Phvul.001G265700, Phvul.002G001900, Phvul.002G003900, Phvul.002G006500, Phvul.002G007900, Phvul.002G010900,
Phvul.002G019000, Phvul.002G025500, Phvul.002G027100, Phvul.002G031400, Phvul.002G035000, Phvul.002G039400, Phvul.002G045500, Phvul.002G050700, Phvul.002G055500, Phvul.002G057100, Phvul.002G058100, Phvul.002G062700, Phvul.002G064500, Phvul.002G065500, Phvul.002G066500, Phvul.002G074200, Phvul.002G075300, Phvul.002G082900, Phvul.002G088200, Phvul.002G088700, Phvul.002G093900, Phvul.002G096300, Phvul.002G099600, Phvul.002G100100, Phvul.002G101800,
Phvul.002G106400, Phvul.002G121700, Phvul.002G124900, Phvul.002G131300, Phvul.002G135500, Phvul.002G144000, Phvul.002G144400, Phvul.002G151300, Phvul.002G152500, Phvul.002G152800, Phvul.002G153100, Phvul.002G158700, Phvul.002G164100, Phvul.002G166200, Phvul.002G169400, Phvul.002G169700, Phvul.002G169800, Phvul.002G174900, Phvul.002G175600, Phvul.002G184000, Phvul.002G188800, Phvul.002G191200, Phvul.002G194700, Phvul.002G196600, Phvul.002G209000,
Phvul.002G210200, Phvul.002G213000, Phvul.002G214400, Phvul.002G220200, Phvul.002G228300, Phvul.002G230100, Phvul.002G231100, Phvul.002G258400, Phvul.002G260600, Phvul.002G263200, Phvul.002G263800, Phvul.002G265700, Phvul.002G269000, Phvul.002G273700, Phvul.002G278500, Phvul.002G278600, Phvul.002G281800, Phvul.002G282100, Phvul.002G285700, Phvul.002G293500, Phvul.002G303400, Phvul.002G303500, Phvul.002G304700, Phvul.002G305900, Phvul.002G306800,
Phvul.002G315500, Phvul.002G316300, Phvul.002G316500, Phvul.002G319100, Phvul.002G319500, Phvul.002G322900, Phvul.002G323700, Phvul.002G324100, Phvul.002G331900, Phvul.002G333600, Phvul.003G006000, Phvul.003G011700, Phvul.003G016900, Phvul.003G017800, Phvul.003G018300, Phvul.003G020300, Phvul.003G021400, Phvul.003G024900, Phvul.003G026500, Phvul.003G028200, Phvul.003G029900, Phvul.003G031300, Phvul.003G031900, Phvul.003G038100, Phvul.003G044600,
Phvul.003G055900, Phvul.003G056200, Phvul.003G058900, Phvul.003G063900, Phvul.003G066500, Phvul.003G066600, Phvul.003G076300, Phvul.003G085000, Phvul.003G085800, Phvul.003G086400, Phvul.003G086900, Phvul.003G089000, Phvul.003G089700, Phvul.003G090200, Phvul.003G091800, Phvul.003G092100, Phvul.003G094000, Phvul.003G099100, Phvul.003G100300, Phvul.003G108000, Phvul.003G110300, Phvul.003G113400, Phvul.003G113800, Phvul.003G116400, Phvul.003G117100,
Phvul.003G119900, Phvul.003G123400, Phvul.003G123600, Phvul.003G123900, Phvul.003G126300, Phvul.003G126400, Phvul.003G130000, Phvul.003G132400, Phvul.003G142400, Phvul.003G145300, Phvul.003G146000, Phvul.003G166200, Phvul.003G167900, Phvul.003G170300, Phvul.003G172000, Phvul.003G172400, Phvul.003G176300, Phvul.003G180300, Phvul.003G181800, Phvul.003G183700, Phvul.003G185800, Phvul.003G185900, Phvul.003G186100, Phvul.003G189100, Phvul.003G189600,
Phvul.003G189700, Phvul.003G190100, Phvul.003G190300, Phvul.003G191000, Phvul.003G195900, Phvul.003G198300, Phvul.003G199500, Phvul.003G207000, Phvul.003G207300, Phvul.003G209000, Phvul.003G212100, Phvul.003G213700, Phvul.003G214400, Phvul.003G216500, Phvul.003G224000, Phvul.003G231200, Phvul.003G237200, Phvul.003G237600, Phvul.003G240800, Phvul.003G243700, Phvul.003G250900, Phvul.003G254900, Phvul.003G265700, Phvul.003G267700, Phvul.003G269600,
Phvul.003G271200, Phvul.003G273800, Phvul.003G278700, Phvul.003G284100, Phvul.003G286600, Phvul.003G289300, Phvul.003G292300, Phvul.003G294500, Phvul.003G296600, Phvul.003G297200, Phvul.004G012500, Phvul.004G016700, Phvul.004G018200, Phvul.004G022100, Phvul.004G022300, Phvul.004G058400, Phvul.004G058600, Phvul.004G064700, Phvul.004G072000, Phvul.004G075600, Phvul.004G076600, Phvul.004G084900, Phvul.004G089200, Phvul.004G089400, Phvul.004G091100,
Phvul.004G092400, Phvul.004G095600, Phvul.004G095800, Phvul.004G095900, Phvul.004G102500, Phvul.004G120500, Phvul.004G121300, Phvul.004G124300, Phvul.004G124400, Phvul.004G124500, Phvul.004G125500, Phvul.004G126000, Phvul.004G127000, Phvul.004G128700, Phvul.004G128900, Phvul.004G129200, Phvul.004G129900, Phvul.004G131500, Phvul.004G131600, Phvul.004G152100, Phvul.004G155900, Phvul.004G156300, Phvul.004G156900, Phvul.004G158200, Phvul.004G158300,
Phvul.004G158600, Phvul.004G163300, Phvul.004G166900, Phvul.004G171100, Phvul.004G173300, Phvul.004G174900, Phvul.005G013500, Phvul.005G013700, Phvul.005G014600, Phvul.005G020100, Phvul.005G020200, Phvul.005G024300, Phvul.005G025200, Phvul.005G032100, Phvul.005G032500, Phvul.005G032600, Phvul.005G042600, Phvul.005G043600, Phvul.005G045500, Phvul.005G045600, Phvul.005G049100, Phvul.005G050300, Phvul.005G054500, Phvul.005G054600, Phvul.005G056200,
Phvul.005G067500, Phvul.005G068900, Phvul.005G074100, Phvul.005G075200, Phvul.005G081900, Phvul.005G082700, Phvul.005G082800, Phvul.005G083200, Phvul.005G084500, Phvul.005G090100, Phvul.005G090900, Phvul.005G095500, Phvul.005G096300, Phvul.005G097100, Phvul.005G097700, Phvul.005G098700, Phvul.005G098900, Phvul.005G105300, Phvul.005G106600, Phvul.005G108100, Phvul.005G111300, Phvul.005G115000, Phvul.005G115900, Phvul.005G117500, Phvul.005G122800,
Phvul.005G125500, Phvul.005G127500, Phvul.005G128100, Phvul.005G134600, Phvul.005G135400, Phvul.005G138100, Phvul.005G141400, Phvul.005G142500, Phvul.005G145000, Phvul.005G147100, Phvul.005G147400, Phvul.005G147900, Phvul.005G149500, Phvul.005G150500, Phvul.005G151400, Phvul.005G155300, Phvul.005G156900, Phvul.005G157400, Phvul.005G162300, Phvul.005G162500, Phvul.005G163600, Phvul.005G172000, Phvul.005G174600, Phvul.005G174800, Phvul.005G177300,
Phvul.005G178600, Phvul.005G180700, Phvul.005G184600, Phvul.006G001700, Phvul.006G006200, Phvul.006G006400, Phvul.006G007600, Phvul.006G008800, Phvul.006G013100, Phvul.006G013700, Phvul.006G017900, Phvul.006G018000, Phvul.006G019000, Phvul.006G023700, Phvul.006G025000, Phvul.006G028600, Phvul.006G029700, Phvul.006G029800, Phvul.006G031700, Phvul.006G032700, Phvul.006G033600, Phvul.006G034000, Phvul.006G043500, Phvul.006G045100, Phvul.006G045300,
Phvul.006G050700, Phvul.006G063000, Phvul.006G080500, Phvul.006G087700, Phvul.006G093500, Phvul.006G094000, Phvul.006G095500, Phvul.006G096700, Phvul.006G097700, Phvul.006G102200, Phvul.006G104600, Phvul.006G108000, Phvul.006G119800, Phvul.006G120100, Phvul.006G120200, Phvul.006G121300, Phvul.006G123900, Phvul.006G127100, Phvul.006G129700, Phvul.006G130900, Phvul.006G133700, Phvul.006G135800, Phvul.006G141700, Phvul.006G142300, Phvul.006G143200,
Phvul.006G144500, Phvul.006G149000, Phvul.006G150200, Phvul.006G152100, Phvul.006G156200, Phvul.006G158400, Phvul.006G159900, Phvul.006G168100, Phvul.006G170300, Phvul.006G188400, Phvul.006G189900, Phvul.006G190600, Phvul.006G198800, Phvul.006G199400, Phvul.006G201300, Phvul.006G203600, Phvul.006G204400, Phvul.006G205400, Phvul.006G210000, Phvul.006G210400, Phvul.006G211100, Phvul.006G216700, Phvul.006G217500, Phvul.006G219600, Phvul.006G220900,
Phvul.006G221800, Phvul.006G221900, Phvul.007G010000, Phvul.007G021500, Phvul.007G024500, Phvul.007G024700, Phvul.007G026400, Phvul.007G026600, Phvul.007G031900, Phvul.007G033300, Phvul.007G039500, Phvul.007G052000, Phvul.007G067300, Phvul.007G073400, Phvul.007G077200, Phvul.007G083600, Phvul.007G084100, Phvul.007G087600, Phvul.007G088100, Phvul.007G088400, Phvul.007G092600, Phvul.007G099400, Phvul.007G100000, Phvul.007G111000, Phvul.007G116500,
Phvul.007G120100, Phvul.007G124100, Phvul.007G125300, Phvul.007G127400, Phvul.007G146700, Phvul.007G146800, Phvul.007G150500, Phvul.007G150700, Phvul.007G156600, Phvul.007G159000, Phvul.007G161100, Phvul.007G166100, Phvul.007G166700, Phvul.007G167800, Phvul.007G169200, Phvul.007G171500, Phvul.007G174500, Phvul.007G176700, Phvul.007G178700, Phvul.007G188200, Phvul.007G188600, Phvul.007G191600, Phvul.007G196500, Phvul.007G197700, Phvul.007G200700,
Phvul.007G201000, Phvul.007G201400, Phvul.007G205900, Phvul.007G212300, Phvul.007G221200, Phvul.007G221800, Phvul.007G224500, Phvul.007G224600, Phvul.007G225200, Phvul.007G226200, Phvul.007G229700, Phvul.007G230400, Phvul.007G234300, Phvul.007G240300, Phvul.007G245700, Phvul.007G247600, Phvul.007G248100, Phvul.007G251500, Phvul.007G259400, Phvul.007G266900, Phvul.007G267300, Phvul.007G273800, Phvul.007G279100, Phvul.007G279200, Phvul.008G000500,
Phvul.008G004300, Phvul.008G010300, Phvul.008G013400, Phvul.008G014500, Phvul.008G015500, Phvul.008G018100, Phvul.008G025600, Phvul.008G040200, Phvul.008G043400, Phvul.008G046900, Phvul.008G047500, Phvul.008G054200, Phvul.008G060200, Phvul.008G072800, Phvul.008G074500, Phvul.008G083700, Phvul.008G086000, Phvul.008G091300, Phvul.008G099300, Phvul.008G114000, Phvul.008G114800, Phvul.008G117800, Phvul.008G119300, Phvul.008G124600, Phvul.008G127200,
Phvul.008G130700, Phvul.008G134800, Phvul.008G136300, Phvul.008G140900, Phvul.008G146500, Phvul.008G147100, Phvul.008G155600, Phvul.008G162400, Phvul.008G163200, Phvul.008G165800, Phvul.008G166000, Phvul.008G170300, Phvul.008G172200, Phvul.008G172800, Phvul.008G178600, Phvul.008G180600, Phvul.008G180700, Phvul.008G183800, Phvul.008G184500, Phvul.008G186200, Phvul.008G189100, Phvul.008G189900, Phvul.008G196900, Phvul.008G201600, Phvul.008G206500,
Phvul.008G206600, Phvul.008G209900, Phvul.008G210800, Phvul.008G216400, Phvul.008G218300, Phvul.008G225700, Phvul.008G228000, Phvul.008G231200, Phvul.008G239700, Phvul.008G250000, Phvul.008G255600, Phvul.008G255700, Phvul.008G260000, Phvul.008G263700, Phvul.008G263900, Phvul.008G265600, Phvul.008G265700, Phvul.008G267000, Phvul.008G273400, Phvul.008G274300, Phvul.008G281800, Phvul.008G287000, Phvul.008G287100, Phvul.008G291800, Phvul.009G007600,
Phvul.009G011700, Phvul.009G013800, Phvul.009G014700, Phvul.009G015400, Phvul.009G016700, Phvul.009G017500, Phvul.009G019400, Phvul.009G019500, Phvul.009G020200, Phvul.009G020600, Phvul.009G022400, Phvul.009G023100, Phvul.009G025200, Phvul.009G026600, Phvul.009G028900, Phvul.009G033200, Phvul.009G035300, Phvul.009G041600, Phvul.009G042000, Phvul.009G043600, Phvul.009G044100, Phvul.009G048000, Phvul.009G056500, Phvul.009G058000, Phvul.009G060400,
Phvul.009G073400, Phvul.009G076900, Phvul.009G077800, Phvul.009G080800, Phvul.009G081100, Phvul.009G082500, Phvul.009G083500, Phvul.009G084000, Phvul.009G084200, Phvul.009G086500, Phvul.009G088100, Phvul.009G092500, Phvul.009G101900, Phvul.009G104100, Phvul.009G105300, Phvul.009G107100, Phvul.009G110900, Phvul.009G112800, Phvul.009G114700, Phvul.009G123400, Phvul.009G126800, Phvul.009G127500, Phvul.009G128900, Phvul.009G135200, Phvul.009G136500,
Phvul.009G137600, Phvul.009G140400, Phvul.009G146400, Phvul.009G146800, Phvul.009G148200, Phvul.009G148600, Phvul.009G154600, Phvul.009G155000, Phvul.009G159300, Phvul.009G163000, Phvul.009G165300, Phvul.009G174800, Phvul.009G184200, Phvul.009G186500, Phvul.009G198600, Phvul.009G202100, Phvul.009G207500, Phvul.009G212200, Phvul.009G215000, Phvul.009G218000, Phvul.009G218500, Phvul.009G225000, Phvul.009G225800, Phvul.009G226200, Phvul.009G226700,
Phvul.009G228700, Phvul.009G229700, Phvul.009G234000, Phvul.009G234100, Phvul.009G239300, Phvul.009G241200, Phvul.009G243600, Phvul.009G243800, Phvul.009G244200, Phvul.009G245200, Phvul.009G253700, Phvul.009G254300, Phvul.009G259600, Phvul.010G000600, Phvul.010G002100, Phvul.010G002800, Phvul.010G005200, Phvul.010G005600, Phvul.010G006800, Phvul.010G007000, Phvul.010G007600, Phvul.010G009500, Phvul.010G018600, Phvul.010G025600, Phvul.010G026800,
Phvul.010G029200, Phvul.010G029500, Phvul.010G031100, Phvul.010G033600, Phvul.010G033900, Phvul.010G054800, Phvul.010G057100, Phvul.010G059300, Phvul.010G060600, Phvul.010G062700, Phvul.010G065700, Phvul.010G068800, Phvul.010G071500, Phvul.010G072300, Phvul.010G075000, Phvul.010G078100, Phvul.010G079000, Phvul.010G081300, Phvul.010G082100, Phvul.010G086500, Phvul.010G091900, Phvul.010G092200, Phvul.010G096300, Phvul.010G099400, Phvul.010G101700,
Phvul.010G101800, Phvul.010G101900, Phvul.010G104700, Phvul.010G109600, Phvul.010G112400, Phvul.010G118000, Phvul.010G118900, Phvul.010G122800, Phvul.010G125500, Phvul.010G128900, Phvul.010G129300, Phvul.010G136600, Phvul.010G142600, Phvul.010G142900, Phvul.010G153100, Phvul.010G157700, Phvul.010G158400, Phvul.010G159600, Phvul.010G160700, Phvul.010G161700, Phvul.010G163000, Phvul.010G163900, Phvul.010G164900, Phvul.011G002300, Phvul.011G002600,
Phvul.011G006700, Phvul.011G006800, Phvul.011G008400, Phvul.011G009000, Phvul.011G014000, Phvul.011G014700, Phvul.011G015700, Phvul.011G020700, Phvul.011G022600, Phvul.011G032200, Phvul.011G032300, Phvul.011G035900, Phvul.011G036500, Phvul.011G037000, Phvul.011G037200, Phvul.011G037300, Phvul.011G042200, Phvul.011G045500, Phvul.011G049300, Phvul.011G051900, Phvul.011G053800, Phvul.011G056300, Phvul.011G056800, Phvul.011G061300, Phvul.011G062500,
Phvul.011G064200, Phvul.011G065800, Phvul.011G072100, Phvul.011G080600, Phvul.011G083000, Phvul.011G083200, Phvul.011G086700, Phvul.011G087100, Phvul.011G090100, Phvul.011G091400, Phvul.011G096400, Phvul.011G099300, Phvul.011G106700, Phvul.011G110700, Phvul.011G111300, Phvul.011G115600, Phvul.011G117100, Phvul.011G117400, Phvul.011G117500, Phvul.011G122200, Phvul.011G122600, Phvul.011G123300, Phvul.011G134900, Phvul.011G135600, Phvul.011G140200,
Phvul.011G143900, Phvul.011G144100, Phvul.011G146700, Phvul.011G147400, Phvul.011G147800, Phvul.011G150300, Phvul.011G152800, Phvul.011G155800, Phvul.011G157700, Phvul.011G161600, Phvul.011G164000, Phvul.011G164900, Phvul.011G168400, Phvul.011G168500, Phvul.011G168700, Phvul.011G169500, Phvul.011G177800, Phvul.011G178800, Phvul.011G182400, Phvul.011G185400, Phvul.011G189300, Phvul.011G194200, Phvul.011G200400, Phvul.011G214700, Phvul.L002500,
Phvul.L004100, Phvul.L007400
